KDO(2)-lipid A biosynthesis in Winslowiella iniecta

Class: Glycolipid biosynthesis. Proteins placed by automatic annotation (unreviewed entries).

Sub-pathway: KDO(2)-lipid A from CMP-3-deoxy-D-manno-octulosonate and lipid IV(A)
Step 3 of 4: Kdo2-lipid IVA acyltransferase (EC 2.3.1.241). Genes: lpxL (NG42_20830, A0A0L7TID3)
  an alpha-Kdo-(2->4)-alpha-Kdo-(2->6)-lipid IVA + a fatty acyl-[ACP] = an alpha-Kdo-(2->4)-alpha-Kdo-(2->6)-(acyl)-lipid IVA + holo-[ACP] [RHEA:69396]
Step 4 of 4: acyl-Kdo2-lipid IVA acyltransferase (EC 2.3.1.243). Genes: lpxM (NG42_19665, A0A0L7T5Z2)
  an alpha-Kdo-(2->4)-alpha-Kdo-(2->6)-(acyl)-lipid IVA + a fatty acyl-[ACP] = an alpha-Kdo-(2->4)-alpha-Kdo-(2->6)-lipid A + holo-[ACP] [RHEA:69400]

Not placed at a step:
Other members. Genes: acpP (NG42_03415, A0A0L7TI29)
